Organism: Collybiopsis confluens. Proteins placed by automatic annotation (unreviewed entries).

Sub-pathway: 5-aminolevulinate from glycine
Step 1 of 1: 5-aminolevulinate synthase (EC 2.3.1.37). Genes: D9757_000247 (A0A8H5I281)
  succinyl-CoA + glycine + H(+) = 5-aminolevulinate + CO2 + CoA [RHEA:12921]

Sub-pathway: coproporphyrinogen-III from 5-aminolevulinate
Step 1 of 4: porphobilinogen synthase (EC 4.2.1.24). Genes: D9757_000713 (A0A8H5MGB4)
  2 5-aminolevulinate = porphobilinogen + 2 H2O + H(+) [RHEA:24064]
Step 4 of 4: uroporphyrinogen decarboxylase (EC 4.1.1.37). Genes: D9757_000330 (A0A8H5I5R3)
  uroporphyrinogen III + 4 H(+) = coproporphyrinogen III + 4 CO2 [RHEA:19865]

Sub-pathway: protoporphyrin-IX from protoporphyrinogen-IX
Step 1 of 1: protoporphyrinogen oxidase (EC 1.3.3.4). Genes: D9757_005892 (A0A8H5HN96)
  protoporphyrinogen IX + 3 O2 = protoporphyrin IX + 3 H2O2 [RHEA:25576]

Not placed at a step:
Other members. Genes: D9757_008223 (A0A8H5HBJ9), D9757_006965 (A0A8H5M812)

Pathway: protoporphyrin-IX biosynthesis (porphyrin-containing compound metabolism) in Collybiopsis confluens.
